Propanoate metabolism in Salinispora arenicola CNS 205
Subsystem of EMBL GEMs Salinispora arenicola CNS 205, a genome-scale metabolic model of Salinispora arenicola CNS 205. It holds 3 reactions and 8 genes.
The model file names no subsystems; reactions are grouped by the subsystem or pathway that their identifiers have in BiGG, VMH, KEGG or MetaCyc, so a group may be only a fragment of its pathway.

reaction | equation | compartment | EC | gene rule | PMID
ACS2: Acetyl-CoA synthase (propionate) | ATP + CoA + Propionate (n-C3:0) => AMP + Propanoyl-CoA + Diphosphate | cytosol | 6.2.1.17 | WP_012184435.1 | -
PPCOAC: Propionyl-CoA carboxylase | ATP + Bicarbonate + Propanoyl-CoA => ADP + H+ + (S)-Methylmalonyl-CoA + Phosphate | cytosol | 6.4.1.3 | WP_012180282.1 or (WP_012180280.1 and WP_012183713.1) or (WP_012181021.1 and WP_012184744.1) or (WP_012184744.1 and WP_012184745.1) | -
MMTSAO: (S)-Methylmalonate semialdehyde:NAD+ oxidoreductase (CoA-propanoylating) | CoA + NAD+ + (S)-Methylmalonate semialdehyde => CO2 + NADH + Propanoyl-CoA | cytosol | 1.2.1.27 | WP_012183315.1 | -